Osmoregulated periplasmic glucan (OPG) biosynthesis in Pseudomonas kairouanensis

Class: Glycan metabolism. Proteins placed by automatic annotation (unreviewed entries).

Other members. Genes: opgD (DYL59_23445, A0A4Z0AH29), opgG (DYL59_10690, A0A4Z0AT53), mdoH (DYL59_10695, A0A4Z0ATX0)
